Photosynthesis > photophosphorylation > chlororespiration > NADH dehydrogenase-like (NDH) complex > subcomplex A > component NdhL
Oryza sativa ssp. japonica, MapMan bin assignment (PLAZA 5.0)

Identifier: 1.1.8.1.2.5
Parent bin: Photosynthesis > photophosphorylation > chlororespiration > NADH dehydrogenase-like (NDH) complex > subcomplex A

Genes assigned to this bin (1):
- LOC9269617 (NAD(P)H-quinone oxidoreductase subunit L, chloroplastic)
